A KEGG organism pathway
Organism: Mycolicibacterium duvalii (Prokaryotes > Bacteria > Actinomycetota > Mycolicibacterium)
The steps and any description are KEGG's general ones. This genome's genes are matched to them by orthology.
Only part of this genome's gene assignments is listed here.

Reaction sequence 1:
1. Pyruvate => (S)-2-Acetolactate. (S)-2-Acetolactate + CO2 <=> 2 Pyruvate (R00226, EC 2.2.1.6). Catalysed by acetolactate synthase I/II/III large subunit: ilvB (MDUV_24020); acetolactate synthase I/III small subunit: ilvH (MDUV_24010).
2. (S)-2-Acetolactate <=> 3-Hydroxy-3-methyl-2-oxobutanoic acid (R05071, EC 1.1.1.86). Catalysed by ketol-acid reductoisomerase: ilvC (MDUV_24000).
3. 3-Hydroxy-3-methyl-2-oxobutanoic acid <=> (R)-2,3-Dihydroxy-3-methylbutanoate. (R)-2,3-Dihydroxy-3-methylbutanoate + NADP+ <=> 3-Hydroxy-3-methyl-2-oxobutanoic acid + NADPH + H+ (R04440, EC 1.1.1.86). Catalysed by ketol-acid reductoisomerase: ilvC.
Alternative to steps 2-3: (S)-2-Acetolactate => (R)-2,3-Dihydroxy-3-methylbutanoate. (R)-2,3-Dihydroxy-3-methylbutanoate + NADP+ <=> (S)-2-Acetolactate + NADPH + H+ (R04439, EC 1.1.1.86). Catalysed by ketol-acid reductoisomerase: ilvC.
4. (R)-2,3-Dihydroxy-3-methylbutanoate => 3-Methyl-2-oxobutanoic acid. (R)-2,3-Dihydroxy-3-methylbutanoate <=> 3-Methyl-2-oxobutanoic acid + H2O (R04441, EC 4.2.1.9). Catalysed by dihydroxy-acid dehydratase: ilvD_1 (MDUV_16170), ilvD_2 (MDUV_41250).
5. 3-Methyl-2-oxobutanoic acid => L-Valine. L-Valine + 2-Oxoglutarate <=> 3-Methyl-2-oxobutanoic acid + L-Glutamate (R01214, EC 2.6.1.42). Catalysed by branched-chain amino acid aminotransferase: ilvE (MDUV_08580).
6. New starting compound: 2-Oxobutanoate => (S)-2-Aceto-2-hydroxybutanoate. Pyruvate + 2-Oxobutanoate <=> (S)-2-Aceto-2-hydroxybutanoate + CO2 (R08648, EC 2.2.1.6). Catalysed by acetolactate synthase I/II/III large subunit: ilvB; acetolactate synthase I/III small subunit: ilvH.
7. (S)-2-Aceto-2-hydroxybutanoate <=> (R)-3-Hydroxy-3-methyl-2-oxopentanoate (R05069, EC 1.1.1.86). Catalysed by ketol-acid reductoisomerase: ilvC.
8. (R)-3-Hydroxy-3-methyl-2-oxopentanoate <=> (R)-2,3-Dihydroxy-3-methylpentanoate. (R)-2,3-Dihydroxy-3-methylpentanoate + NADP+ <=> (R)-3-Hydroxy-3-methyl-2-oxopentanoate + NADPH + H+ (R05068, EC 1.1.1.86). Catalysed by ketol-acid reductoisomerase: ilvC.
9. (R)-2,3-Dihydroxy-3-methylpentanoate => (S)-3-Methyl-2-oxopentanoic acid. (R)-2,3-Dihydroxy-3-methylpentanoate <=> (S)-3-Methyl-2-oxopentanoic acid + H2O (R05070, EC 4.2.1.9). Catalysed by dihydroxy-acid dehydratase: ilvD_1, ilvD_2.
10. (S)-3-Methyl-2-oxopentanoic acid => L-Isoleucine. L-Isoleucine + 2-Oxoglutarate <=> (S)-3-Methyl-2-oxopentanoic acid + L-Glutamate (R02199, EC 2.6.1.42). Catalysed by branched-chain amino acid aminotransferase: ilvE.

Reaction sequence 2:
1. 3-Methyl-2-oxobutanoic acid + Acetyl-CoA => alpha-Isopropylmalate. alpha-Isopropylmalate + CoA <=> Acetyl-CoA + 3-Methyl-2-oxobutanoic acid + H2O (R01213, EC 2.3.3.13). Catalysed by 2-isopropylmalate synthase: leuA (MDUV_47290).
2. alpha-Isopropylmalate <=> (2R,3S)-3-Isopropylmalate. alpha-Isopropylmalate <=> 2-Isopropylmaleate + H2O (R03968, EC 4.2.1.33). Catalysed by 3-isopropylmalate/(R)-2-methylmalate dehydratase large subunit: leuC (MDUV_23910); 3-isopropylmalate/(R)-2-methylmalate dehydratase small subunit: leuD (MDUV_23900). Then: (2R,3S)-3-Isopropylmalate <=> 2-Isopropylmaleate + H2O (R04001, EC 4.2.1.33). Catalysed by 3-isopropylmalate/(R)-2-methylmalate dehydratase large subunit: leuC; 3-isopropylmalate/(R)-2-methylmalate dehydratase small subunit: leuD.
3. (2R,3S)-3-Isopropylmalate => 4-Methyl-2-oxopentanoate. (2R,3S)-3-Isopropylmalate + NAD+ <=> (2S)-2-Isopropyl-3-oxosuccinate + NADH + H+ (R04426, EC 1.1.1.85). Catalysed by 3-isopropylmalate dehydrogenase: leuB (MDUV_23970). Then: 4-Methyl-2-oxopentanoate + CO2 <=> (2S)-2-Isopropyl-3-oxosuccinate (R01652). Non-enzymatic.

Reaction sequence 3 (genes listed for only part of it):
1. Pyruvate => (R)-2-Methylmalate. Reaction R07399.
2. (R)-2-Methylmalate => 2-Methylmaleate. (R)-2-Methylmalate <=> 2-Methylmaleate + H2O (R03896, EC 4.2.1.35). Catalysed by 3-isopropylmalate/(R)-2-methylmalate dehydratase large subunit: leuC; 3-isopropylmalate/(R)-2-methylmalate dehydratase small subunit: leuD.
3. 2-Methylmaleate => D-erythro-3-Methylmalate. 2-Methylmaleate + H2O <=> D-erythro-3-Methylmalate (R03898, EC 4.2.1.35). Catalysed by 3-isopropylmalate/(R)-2-methylmalate dehydratase large subunit: leuC; 3-isopropylmalate/(R)-2-methylmalate dehydratase small subunit: leuD.
4. D-erythro-3-Methylmalate => 2-Oxobutanoate. 2-Oxobutanoate + CO2 + NADH + H+ <=> D-erythro-3-Methylmalate + NAD+ (R00994, EC 1.1.1.85). Catalysed by 3-isopropylmalate dehydrogenase: leuB.

Further reactions:
3-Methyl-2-oxobutanoic acid <=> L-Valine. L-Valine + Pyruvate <=> 3-Methyl-2-oxobutanoic acid + L-Alanine (R01215, EC 2.6.1.66). Catalysed by alanine-synthesizing transaminase: MDUV_39220.
L-Leucine <=> 4-Methyl-2-oxopentanoate. L-Leucine + 2-Oxoglutarate <=> 4-Methyl-2-oxopentanoate + L-Glutamate (R01090, EC 2.6.1.42). Catalysed by branched-chain amino acid aminotransferase: ilvE.

Name of this pathway: Valine, leucine and isoleucine biosynthesis - Mycolicibacterium duvalii
KEGG pathway mdu00290
Class: Metabolism > Amino acid metabolism

Modules complete in this genome:
Valine/isoleucine biosynthesis, pyruvate => valine / 2-oxobutanoate => isoleucine (M00019)
Isoleucine biosynthesis, threonine => 2-oxobutanoate => isoleucine (M00570)
Leucine biosynthesis, 2-oxoisovalerate => 2-oxoisocaproate (M00432)
